DTTP biosynthesis in Amycolatopsis methanolica 239

Class: Pyrimidine metabolism. Proteins placed by automatic annotation (unreviewed entries).

Member: thymidylate synthase (FAD) (EC 2.1.1.148). Genes: thyX (AMETH_2478, A0A076MV33)
  dUMP + (6R)-5,10-methylene-5,6,7,8-tetrahydrofolate + NADPH + H(+) = dTMP + (6S)-5,6,7,8-tetrahydrofolate + NADP(+) [RHEA:29043]
